Organism: Candidatus Nitrosarchaeum limnium BG20. Proteins placed by automatic annotation (unreviewed entries).

Member: pyridoxal 5'-phosphate synthase (glutamine hydrolyzing) (EC 4.3.3.6). Genes: pdxS (BG20_I1463, S2E538)
  aldehydo-D-ribose 5-phosphate + D-glyceraldehyde 3-phosphate + L-glutamine = pyridoxal 5'-phosphate + L-glutamate + phosphate + 3 H2O + H(+) [RHEA:31507]
Member: pyridoxal 5'-phosphate synthase (glutamine hydrolyzing) (EC 4.3.3.6); glutaminase (EC 3.5.1.2). Genes: pdxT (BG20_I1464, S2E3N0)
  aldehydo-D-ribose 5-phosphate + D-glyceraldehyde 3-phosphate + L-glutamine = pyridoxal 5'-phosphate + L-glutamate + phosphate + 3 H2O + H(+) [RHEA:31507]
  L-glutamine + H2O = L-glutamate + NH4(+) [RHEA:15889]

Pathway: pyridoxal 5'-phosphate biosynthesis (cofactor biosynthesis) in Candidatus Nitrosarchaeum limnium BG20.
